Organism: Sphingobacterium deserti. Proteins placed by automatic annotation (unreviewed entries).

Sub-pathway: FMN from riboflavin (ATP route)
Step 1 of 1: riboflavin kinase (EC 2.7.1.26); FAD synthase (EC 2.7.7.2). Genes: DI53_3521 (A0A0B8SZ11)
  riboflavin + ATP = FMN + ADP + H(+) [RHEA:14357]
  FMN + ATP + H(+) = FAD + diphosphate [RHEA:17237]

Pathway: FMN biosynthesis (cofactor biosynthesis) in Sphingobacterium deserti.
